MapMan bin: Protein biosynthesis > organelle machinery > mitochondrial ribosome > small ribosomal subunit proteome > component mtRPS12
Species: Helianthus annuus
Database: MapMan bin assignment (PLAZA 5.0)
Identifier: 17.7.1.2.10
Parent bin: Protein biosynthesis > organelle machinery > mitochondrial ribosome > small ribosomal subunit proteome

Genes assigned to this bin (7):
- HanXRQChr00c0055g0571461
- HanXRQChr01g0017121
- HanXRQChr08g0236211
- HanXRQChr10g0297181
- HanXRQChr10g0305211
- HanXRQChr16g0504411
- HanXRQMTg0579641
